L-proline degradation into L-glutamate in Pampusana beccarii

Class: Amino-acid degradation. Proteins placed by automatic annotation (unreviewed entries).

Sub-pathway: L-glutamate from L-proline
Step 2 of 2: L-glutamate gamma-semialdehyde dehydrogenase (EC 1.2.1.88). Genes: Aldh4a1 (ALOBEC_R00140, A0A7L4G946)
  L-glutamate 5-semialdehyde + NAD(+) + H2O = L-glutamate + NADH + 2 H(+) [RHEA:30235]
